Pathway: Lysosome - Mycolicibacterium arabiense
KEGG pathway marz04142
Organism: Mycolicibacterium arabiense (Prokaryotes > Bacteria > Actinomycetota > Mycolicibacterium)
Genes are placed on KEGG's reference pathway by orthology. The organism may not use every step.
Class: Cellular Processes > Transport and catabolism

Lysosomes are membrane-delimited organelles in animal cells serving as the cell's main digestive compartment to which all sorts of macromolecules are delivered for degradation. They contain more than 40 hydrolases in an acidic environment (pH of about 5). After synthesis in the ER, lysosomal enzymes are decorated with mannose-6-phosphate residues, which are recognized by mannose-6-phosphate receptors in the trans-Golgi network. They are packaged into clathrin-coated vesicles and are transported to late endosomes. Substances for digestion are acquired by the lysosomes via a series of processes including endocytosis, phagocytosis, and autophagy.

Genes:
  MARA_27540: sulfatase-modifying factor 1 [K13444; EC 1.8.3.7]
  MARA_37600: hypothetical protein [K13444; EC 1.8.3.7]
  MARA_02310: DUF1211 domain-containing membrane protein [K24915]
